Organism: Celeribacter persicus. Proteins placed by automatic annotation (unreviewed entries).

Sub-pathway: UDP-N-acetyl-alpha-D-glucosamine from N-acetyl-alpha-D-glucosamine 1-phosphate
Step 1 of 1: UDP-N-acetylglucosamine diphosphorylase (EC 2.7.7.23); glucosamine-1-phosphate N-acetyltransferase (EC 2.3.1.157). Genes: glmU (C8N42_10678, A0A2T5HLY1)
  N-acetyl-alpha-D-glucosamine 1-phosphate + UTP + H(+) = UDP-N-acetyl-alpha-D-glucosamine + diphosphate [RHEA:13509]
  alpha-D-glucosamine 1-phosphate + acetyl-CoA = N-acetyl-alpha-D-glucosamine 1-phosphate + CoA + H(+) [RHEA:13725]

Pathway: UDP-N-acetyl-alpha-D-glucosamine biosynthesis (nucleotide-sugar biosynthesis) in Celeribacter persicus.
